# DNA replication - Serratia sp. AS12
KEGG pathway srs03030
Organism: Serratia sp. AS12 (Prokaryotes > Bacteria > Enterobacteria > Serratia)
Genes are placed on KEGG's reference pathway by orthology. The organism may not use every step.
Class: Genetic Information Processing > Replication and repair

A complex network of interacting proteins and enzymes is required for DNA replication. Generally, DNA replication follows a multistep enzymatic pathway. At the DNA replication fork, a DNA helicase (DnaB or MCM complex) precedes the DNA synthetic machinery and unwinds the duplex parental DNA in cooperation with the SSB or RPA. On the leading strand, replication occurs continuously in a 5 to 3 direction, whereas on the lagging strand, DNA replication occurs discontinuously by synthesis and joining of short Okazaki fragments. In prokaryotes, the leading strand replication apparatus consists of a DNA polymerase (pol III core), a sliding clamp (beta), and a clamp loader (gamma delta complex). The DNA primase (DnaG) is needed to form RNA primers. Normally, during replication of the lagging-strand DNA template, an RNA primer is removed either by an RNase H or by the 5 to 3 exonuclease activity of DNA pol I, and the DNA ligase joins the Okazaki fragments. In eukaryotes, three DNA polymerases (alpha, delta, and epsilon) have been identified. DNA primase forms a permanent complex with DNA polymerase alpha. PCNA and RFC function as a clamp and a clamp loader. FEN 1 and RNase H1 remove the RNA from the Okazaki fragments and DNA ligase I joins the DNA.

Genes:
* SerAS12_1890: DNA polymerase II beta subunit [K02345; EC 2.7.7.7]
* SerAS12_3352: DNA polymerase II beta subunit [K02345; EC 2.7.7.7]
* SerAS12_3423: DNA polymerase II beta subunit [K02345; EC 2.7.7.7]
* SerAS12_0836: DNA polymerase III, epsilon subunit [K02342; EC 2.7.7.7]
* SerAS12_3965: DNA polymerase III, alpha subunit [K02337; EC 2.7.7.7]
* SerAS12_1063: DNA polymerase III, subunits gamma and tau [K02343; EC 2.7.7.7]
* SerAS12_1858: DNA polymerase III, delta prime subunit [K02341; EC 2.7.7.7]
* SerAS12_1177: DNA polymerase III, delta subunit [K02340; EC 2.7.7.7]
* SerAS12_0590: DNA-directed DNA polymerase [K02344; EC 2.7.7.7]
* SerAS12_0495: DNA-directed DNA polymerase [K02339; EC 2.7.7.7]
* SerAS12_0002: DNA polymerase III, beta subunit [K02338; EC 2.7.7.7]
* SerAS12_0264: replicative DNA helicase [K02314; EC 5.6.2.3]
* SerAS12_2825: DnaB domain protein helicase domain protein [K02314; EC 5.6.2.3]
* SerAS12_4555: replicative DNA helicase [K02314; EC 5.6.2.3]
* SerAS12_4408: DNA primase [K02316; EC 2.7.7.101]
* SerAS12_4543: single-strand binding protein [K03111]
* SerAS12_0835: Ribonuclease H [K03469; EC 3.1.26.4]
* SerAS12_3966: Ribonuclease H [K03470; EC 3.1.26.4]
* SerAS12_4974: DNA polymerase I [K02335; EC 2.7.7.7]
* SerAS12_3636: DNA ligase [K01972; EC 6.5.1.2]
